L-homocysteine biosynthesis in Jhaorihella thermophila

Class: Amino-acid biosynthesis. Proteins placed by automatic annotation (unreviewed entries).

Sub-pathway: L-homocysteine from S-adenosyl-L-homocysteine
Step 1 of 1: adenosylhomocysteinase (EC 3.13.2.1). Genes: ahcY (SAMN05421751_106193, A0A1H5VSK8)
  S-adenosyl-L-homocysteine + H2O = L-homocysteine + adenosine [RHEA:21708]
